Pathway: Biotin metabolism - Acidocella sp. MX-AZ03
KEGG pathway acim00780
Organism: Acidocella sp. MX-AZ03 (Prokaryotes > Bacteria > Alphaproteobacteria > Acidocella)
Derived from the reference map by orthology, which does not show that the pathway is active here.
Class: Metabolism > Metabolism of cofactors and vitamins

Pimeloyl-ACP biosynthesis, BioC-BioH pathway, malonyl-ACP => pimeloyl-ACP (module M00572, partly present):
Step 1: Malonyl-[acyl-carrier protein] => Malonyl-[acp] methyl ester. Reaction R09543. No gene is listed for this step.
Step 2: Malonyl-[acp] methyl ester => 3-Ketoglutaryl-[acp] methyl ester. Malonyl-[acp] methyl ester + Malonyl-[acyl-carrier protein] <=> 3-Ketoglutaryl-[acp] methyl ester + CO2 + Acyl-carrier protein (R10115, EC 2.3.1.179). Catalysed by 3-oxoacyl-[acyl-carrier-protein] synthase II: fabF (GT370_16570).
Step 3: 3-Ketoglutaryl-[acp] methyl ester => 3-Hydroxyglutaryl-[acp] methyl ester. 3-Ketoglutaryl-[acp] methyl ester + NADPH + H+ <=> 3-Hydroxyglutaryl-[acp] methyl ester + NADP+ (R10116, EC 1.1.1.100). Catalysed by 3-oxoacyl-[acyl-carrier protein] reductase: GT370_10415, fabG (GT370_16560).
Step 4: 3-Hydroxyglutaryl-[acp] methyl ester => Enoylglutaryl-[acp] methyl ester. 3-Hydroxyglutaryl-[acp] methyl ester <=> Enoylglutaryl-[acp] methyl ester + H2O (R10117, EC 4.2.1.59). Catalysed by 3-hydroxyacyl-[acyl-carrier-protein] dehydratase: fabZ (GT370_06545).
Step 5: Enoylglutaryl-[acp] methyl ester => Glutaryl-[acp] methyl ester. Reaction R10118. No gene is listed for this step.
Step 6: Glutaryl-[acp] methyl ester => 3-Ketopimeloyl-[acp] methyl ester. Glutaryl-[acp] methyl ester + Malonyl-[acyl-carrier protein] <=> 3-Ketopimeloyl-[acp] methyl ester + CO2 + Acyl-carrier protein (R10119, EC 2.3.1.179). Catalysed by 3-oxoacyl-[acyl-carrier-protein] synthase II: fabF.
Step 7: 3-Ketopimeloyl-[acp] methyl ester => 3-Hydroxypimeloyl-[acp] methyl ester. 3-Ketopimeloyl-[acp] methyl ester + NADPH + H+ <=> 3-Hydroxypimeloyl-[acp] methyl ester + NADP+ (R10120, EC 1.1.1.100). Catalysed by 3-oxoacyl-[acyl-carrier protein] reductase: GT370_10415, fabG.
Step 8: 3-Hydroxypimeloyl-[acp] methyl ester => Enoylpimeloyl-[acp] methyl ester. 3-Hydroxypimeloyl-[acp] methyl ester <=> Enoylpimeloyl-[acp] methyl ester + H2O (R10121, EC 4.2.1.59). Catalysed by 3-hydroxyacyl-[acyl-carrier-protein] dehydratase: fabZ.
Step 9: Enoylpimeloyl-[acp] methyl ester => Pimeloyl-[acyl-carrier protein] methyl ester. Reaction R10122. No gene is listed for this step.
Step 10: Pimeloyl-[acyl-carrier protein] methyl ester => Pimeloyl-[acyl-carrier protein]. Reaction R09725. No gene is listed for this step.

Biotin biosynthesis, pimeloyl-ACP/CoA => biotin (module M00123, partly present):
Step 1: Pimeloyl-[acyl-carrier protein] => 8-Amino-7-oxononanoate. Pimeloyl-[acyl-carrier protein] + L-Alanine <=> 8-Amino-7-oxononanoate + Acyl-carrier protein + CO2 (R10124, EC 2.3.1.47). Catalysed by 8-amino-7-oxononanoate synthase: GT370_03370.
Step 2: New starting compound: Pimeloyl-CoA => 8-Amino-7-oxononanoate. Pimeloyl-CoA + L-Alanine <=> 8-Amino-7-oxononanoate + CoA + CO2 (R03210, EC 2.3.1.47). Catalysed by 8-amino-7-oxononanoate synthase: GT370_03370.
Step 3: 8-Amino-7-oxononanoate => 7,8-Diaminononanoate. Reaction R03231. No gene is listed for this step.
Step 4: 7,8-Diaminononanoate => Dethiobiotin. Reaction R03182. No gene is listed for this step.
Step 5: Dethiobiotin => Biotin. Dethiobiotin + Sulfur donor + 2 S-Adenosyl-L-methionine + 2 e- + 2 H+ <=> Biotin + 2 L-Methionine + 2 5'-Deoxyadenosine (R01078, EC 2.8.1.6). Catalysed by biotin synthase: bioB (GT370_11400).
